Tricarboxylic acid cycle in Clathrospora elynae

Class: Carbohydrate metabolism. Proteins placed by automatic annotation (unreviewed entries).

Sub-pathway: succinate from succinyl-CoA (ligase route)
Step 1 of 1: succinate--CoA ligase (ADP-forming) (EC 6.2.1.5). Genes: EJ02DRAFT_460041 (A0A6A5S869), EJ02DRAFT_363932 (A0A6A5T416)
  succinate + ATP + CoA = succinyl-CoA + ADP + phosphate [RHEA:17661]

Sub-pathway: fumarate from succinate (eukaryal route)
Step 1 of 1: succinate dehydrogenase (EC 1.3.5.1). Genes: EJ02DRAFT_457188 (A0A6A5SID0), EJ02DRAFT_377305 (A0A6A5SSL8), EJ02DRAFT_432989 (A0A6A5SSW9)
  a quinone + succinate = fumarate + a quinol [RHEA:40523]
